A KEGG organism pathway
Organism: Burkholderiales bacterium YL45 (Prokaryotes > Bacteria > Betaproteobacteria > unclassified Burkholderiales)
The steps and any description are KEGG's general ones. This genome's genes are matched to them by orthology.

Genes:
  A4V04_03300: long-chain fatty acid--CoA ligase [K01897; EC 6.2.1.3]
  A4V04_03305: AMP-dependent synthetase [K01897; EC 6.2.1.3]
  A4V04_09065: long-chain fatty acid--CoA ligase [K01897; EC 6.2.1.3]
  A4V04_12265: long-chain fatty acid--CoA ligase [K01897; EC 6.2.1.3]
  A4V04_00780: superoxide dismutase [Fe] [K04564; EC 1.15.1.1]

This pathway is Peroxisome - Burkholderiales bacterium YL45.
KEGG pathway bbay04146
Class: Cellular Processes > Transport and catabolism
